# Phenylalanine metabolism - Fusarium graminearum
KEGG pathway fgr00360
Organism: Fusarium graminearum (Eukaryotes > Fungi > Ascomycetes > Sordariomycetes)
Projected from a reference pathway through KEGG orthologs, so not all of it need apply to this organism.
Class: Metabolism > Amino acid metabolism

Reactions
(3S)-3-Hydroxyadipyl-CoA => 3-Oxoadipyl-CoA. (3S)-3-Hydroxyadipyl-CoA + NAD+ <=> 3-Oxoadipyl-CoA + NADH + H+ (R06941, EC 1.1.1.157). Catalysed by 3-hydroxybutyryl-CoA dehydrogenase: FGSG_06813.
Phenylacetic acid => 2-Hydroxyphenylacetate. Phenylacetic acid + [Reduced NADPH---hemoprotein reductase] + Oxygen <=> 2-Hydroxyphenylacetate + [Oxidized NADPH---hemoprotein reductase] + H2O (R05487, EC 1.14.14.54). Catalysed by phenylacetate 2-hydroxylase: FGSG_03741.
Phenylpyruvate <=> L-Phenylalanine. L-Phenylalanine + 2-Oxoglutarate <=> Phenylpyruvate + L-Glutamate (R00694, EC 2.6.1.1, 2.6.1.5, 2.6.1.57, 2.6.1.9). Catalysed by histidinol-phosphate aminotransferase: FGSG_09647; aromatic amino acid aminotransferase I / 2-aminoadipate transaminase: FGSG_01285; aspartate aminotransferase, cytoplasmic: FGSG_03981, FGSG_09739, FGSG_11128, FGSG_11459; aspartate aminotransferase, mitochondrial: FGSG_10746.
Phenylpyruvate => 2-Hydroxyphenylacetate. Phenylpyruvate + Oxygen <=> 2-Hydroxyphenylacetate + CO2 (R01372, EC 1.13.11.27). Catalysed by 4-hydroxyphenylpyruvate dioxygenase: FGSG_06001.
L-Phenylalanine => Phenylpyruvate. L-Phenylalanine + H2O + Oxygen <=> Phenylpyruvate + Ammonia + Hydrogen peroxide (R00689, EC 1.4.3.2). Catalysed by L-amino-acid oxidase: FGSG_13802.
2-Phenylacetamide => Phenylacetic acid. 2-Phenylacetamide + H2O <=> Phenylacetic acid + Ammonia (R02540, EC 3.5.1.4). Catalysed by amidase: FGSG_03346, FGSG_03963, FGSG_04022, FGSG_07505, FGSG_07612, FGSG_08078, FGSG_09337, FGSG_10318, FGSG_11673, FGSG_12442, FGSG_13871.
L-Phenylalanine => trans-Cinnamate. L-Phenylalanine <=> trans-Cinnamate + Ammonia (R00697, EC 4.3.1.24). Catalysed by phenylalanine ammonia-lyase: FGSG_09311.
L-Phenylalanine => 2-Phenylacetamide. L-Phenylalanine + Oxygen <=> 2-Phenylacetamide + CO2 (R00698, EC 1.11.1.21). Catalysed by catalase-peroxidase: FGSG_02974, FGSG_12369.
L-Phenylalanine => Phenethylamine. L-Phenylalanine <=> Phenethylamine + CO2 (R00699, EC 4.1.1.28). Catalysed by aromatic-L-amino-acid/L-tryptophan decarboxylase: FGSG_05295.
Phenethylamine <=> Phenylacetaldehyde. Phenethylamine + Oxygen + H2O <=> Phenylacetaldehyde + Ammonia + Hydrogen peroxide (R02613, EC 1.4.3.21, 1.4.3.4). Catalysed by monoamine oxidase: FGSG_05272; primary-amine oxidase: FGSG_02271, FGSG_02279, FGSG_03278, FGSG_10587, FGSG_10677, FGSG_12129, FGSG_13604.
